L-threonine degradation via oxydo-reductase pathway in Candidatus Vecturithrix granuli

Class: Amino-acid degradation. Proteins placed by automatic annotation (unreviewed entries).

Sub-pathway: glycine from L-threonine
Step 1 of 2: L-threonine 3-dehydrogenase (EC 1.1.1.103). Genes: tdh (U27_03988, A0A081BXG9)
  L-threonine + NAD(+) = (2S)-2-amino-3-oxobutanoate + NADH + H(+) [RHEA:13161]
Step 2 of 2: glycine C-acetyltransferase (EC 2.3.1.29). Genes: kbl (U27_00677, A0A081C874)
  glycine + acetyl-CoA = (2S)-2-amino-3-oxobutanoate + CoA [RHEA:20736]
